One subsystem of AGORA2 Erysipelatoclostridium ramosum ERR171271, a genome-scale metabolic model of Erysipelatoclostridium ramosum ERR171271, version 2.01: 29 reactions and 74 genes.

1. 6-phospho-beta-glucosidase, EC 3.2.1.86
   Water + Salicin 6-phosphate => 2-(Hydroxymethyl)phenol + D-Glucose 6-phosphate  (cytosol)
   Genes: ERR171271.contigs.RAST.CDS.791 or ERR171271.contigs.RAST.CDS.1150 or ERR171271.contigs.RAST.CDS.2795 or ERR171271.contigs.RAST.CDS.465 or ERR171271.contigs.RAST.CDS.736 or ERR171271.contigs.RAST.CDS.1598 or ERR171271.contigs.RAST.CDS.3244 or ERR171271.contigs.RAST.CDS.79 or ERR171271.contigs.RAST.CDS.1620 or ERR171271.contigs.RAST.CDS.1062 or ERR171271.contigs.RAST.CDS.1633 or ERR171271.contigs.RAST.CDS.909 or ERR171271.contigs.RAST.CDS.1891 or ERR171271.contigs.RAST.CDS.1662 or ERR171271.contigs.RAST.CDS.676 or ERR171271.contigs.RAST.CDS.450 or ERR171271.contigs.RAST.CDS.337 or ERR171271.contigs.RAST.CDS.1351 or ERR171271.contigs.RAST.CDS.1818 or ERR171271.contigs.RAST.CDS.310 or ERR171271.contigs.RAST.CDS.3404 or ERR171271.contigs.RAST.CDS.1254 or ERR171271.contigs.RAST.CDS.1143 or ERR171271.contigs.RAST.CDS.666 or ERR171271.contigs.RAST.CDS.2340 or ERR171271.contigs.RAST.CDS.2866 or ERR171271.contigs.RAST.CDS.3624 or ERR171271.contigs.RAST.CDS.2640 or ERR171271.contigs.RAST.CDS.2782 or ERR171271.contigs.RAST.CDS.93 or ERR171271.contigs.RAST.CDS.1601 or ERR171271.contigs.RAST.CDS.2125 or ERR171271.contigs.RAST.CDS.99 or ERR171271.contigs.RAST.CDS.1930 or ERR171271.contigs.RAST.CDS.469 or ERR171271.contigs.RAST.CDS.3406 or ERR171271.contigs.RAST.CDS.2635 or ERR171271.contigs.RAST.CDS.1886 or ERR171271.contigs.RAST.CDS.1590 or ERR171271.contigs.RAST.CDS.3679 or ERR171271.contigs.RAST.CDS.2184 or ERR171271.contigs.RAST.CDS.2120 or ERR171271.contigs.RAST.CDS.651 or ERR171271.contigs.RAST.CDS.3109

2. alpha-D-Glucose 6-phosphate ketol-isomerase, EC 5.3.1.9
   D-Glucose 6-phosphate <=> beta-D-glucose 6-phosphate  (cytosol)
   Genes: ERR171271.contigs.RAST.CDS.2558

3. beta-D-Glucose 6-phosphate ketol-isomerase, EC 5.3.1.9
   beta-D-glucose 6-phosphate <=> D-Fructose 6-phosphate  (cytosol)
   Genes: ERR171271.contigs.RAST.CDS.2558

4. Phosphofructokinase, EC 2.7.1.11
   ATP + D-Fructose 6-phosphate => ADP + D-Fructose 1,6-bisphosphate + proton  (cytosol)
   Genes: ERR171271.contigs.RAST.CDS.3155 or ERR171271.contigs.RAST.CDS.2179 or ERR171271.contigs.RAST.CDS.1210 or ERR171271.contigs.RAST.CDS.2867 or ERR171271.contigs.RAST.CDS.852 or ERR171271.contigs.RAST.CDS.1903

5. Fructose-Bisphosphate Aldolase, EC 4.1.2.13
   D-Fructose 1,6-bisphosphate <=> Dihydroxyacetone phosphate + Glyceraldehyde 3-phosphate  (cytosol)
   Genes: ERR171271.contigs.RAST.CDS.1731 or ERR171271.contigs.RAST.CDS.1922

6. Triose-Phosphate Isomerase, EC 5.3.1.1
   Dihydroxyacetone phosphate <=> Glyceraldehyde 3-phosphate  (cytosol)
   Genes: ERR171271.contigs.RAST.CDS.2686

7. Glyceraldehyde-3-Phosphate Dehydrogenase, EC 1.2.1.12, 1.2.1.59
   Glyceraldehyde 3-phosphate + Nicotinamide adenine dinucleotide + hydrogenphosphate <=> 3-Phospho-D-glyceroyl phosphate + proton + Nicotinamide adenine dinucleotide - reduced  (cytosol)
   Genes: ERR171271.contigs.RAST.CDS.1136

8. Phosphoglycerate Kinase, EC 2.7.2.3
   3-Phospho-D-glycerate + ATP <=> 3-Phospho-D-glyceroyl phosphate + ADP  (cytosol)
   Genes: ERR171271.contigs.RAST.CDS.2685

9. Glucose-6-Phosphate Isomerase, EC 5.3.1.9
   D-Glucose 6-phosphate <=> D-Fructose 6-phosphate  (cytosol)
   Genes: ERR171271.contigs.RAST.CDS.2558

10. phosphoglucomutase, EC 5.4.2.2
   beta D-Glucose 1-phosphate <=> beta-D-glucose 6-phosphate  (cytosol)
   Genes: ERR171271.contigs.RAST.CDS.1177

11. Phosphoglucomutase, EC 5.4.2.2, 5.4.2.5, 5.4.2.8
   D-Glucose 1-phosphate <=> D-Glucose 6-phosphate  (cytosol)

12. Salicin 6 phosphate glucohydrolase, EC 3.2.1.86
   Water + Salicin 6-phosphate => 2-(Hydroxymethyl)phenol + beta-D-glucose 6-phosphate  (cytosol)
   Genes: ERR171271.contigs.RAST.CDS.465 or ERR171271.contigs.RAST.CDS.1598 or ERR171271.contigs.RAST.CDS.736 or ERR171271.contigs.RAST.CDS.1150 or ERR171271.contigs.RAST.CDS.2795 or ERR171271.contigs.RAST.CDS.791 or ERR171271.contigs.RAST.CDS.1620 or ERR171271.contigs.RAST.CDS.1633 or ERR171271.contigs.RAST.CDS.1062 or ERR171271.contigs.RAST.CDS.79 or ERR171271.contigs.RAST.CDS.3244 or ERR171271.contigs.RAST.CDS.450 or ERR171271.contigs.RAST.CDS.1662 or ERR171271.contigs.RAST.CDS.676 or ERR171271.contigs.RAST.CDS.909 or ERR171271.contigs.RAST.CDS.1891 or ERR171271.contigs.RAST.CDS.1254 or ERR171271.contigs.RAST.CDS.1143 or ERR171271.contigs.RAST.CDS.1818 or ERR171271.contigs.RAST.CDS.1351 or ERR171271.contigs.RAST.CDS.337 or ERR171271.contigs.RAST.CDS.3404 or ERR171271.contigs.RAST.CDS.310 or ERR171271.contigs.RAST.CDS.99 or ERR171271.contigs.RAST.CDS.2125 or ERR171271.contigs.RAST.CDS.1601 or ERR171271.contigs.RAST.CDS.666 or ERR171271.contigs.RAST.CDS.2340 or ERR171271.contigs.RAST.CDS.2782 or ERR171271.contigs.RAST.CDS.3624 or ERR171271.contigs.RAST.CDS.2866 or ERR171271.contigs.RAST.CDS.93 or ERR171271.contigs.RAST.CDS.2640 or ERR171271.contigs.RAST.CDS.1930 or ERR171271.contigs.RAST.CDS.2184 or ERR171271.contigs.RAST.CDS.2120 or ERR171271.contigs.RAST.CDS.651 or ERR171271.contigs.RAST.CDS.3109 or ERR171271.contigs.RAST.CDS.3679 or ERR171271.contigs.RAST.CDS.1886 or ERR171271.contigs.RAST.CDS.3406 or ERR171271.contigs.RAST.CDS.2635 or ERR171271.contigs.RAST.CDS.1590 or ERR171271.contigs.RAST.CDS.469

13. Arbutin 6-phosphate glucohydrolase, EC 3.2.1.86
   Arbutin 6-phosphate + Water => D-Glucose 6-phosphate + Hydroquinone  (cytosol)
   Genes: ERR171271.contigs.RAST.CDS.1601 or ERR171271.contigs.RAST.CDS.2125 or ERR171271.contigs.RAST.CDS.99 or ERR171271.contigs.RAST.CDS.2340 or ERR171271.contigs.RAST.CDS.666 or ERR171271.contigs.RAST.CDS.2866 or ERR171271.contigs.RAST.CDS.3624 or ERR171271.contigs.RAST.CDS.93 or ERR171271.contigs.RAST.CDS.2782 or ERR171271.contigs.RAST.CDS.2640 or ERR171271.contigs.RAST.CDS.1254 or ERR171271.contigs.RAST.CDS.1143 or ERR171271.contigs.RAST.CDS.337 or ERR171271.contigs.RAST.CDS.1818 or ERR171271.contigs.RAST.CDS.1351 or ERR171271.contigs.RAST.CDS.310 or ERR171271.contigs.RAST.CDS.3404 or ERR171271.contigs.RAST.CDS.2184 or ERR171271.contigs.RAST.CDS.2120 or ERR171271.contigs.RAST.CDS.651 or ERR171271.contigs.RAST.CDS.3109 or ERR171271.contigs.RAST.CDS.2635 or ERR171271.contigs.RAST.CDS.3406 or ERR171271.contigs.RAST.CDS.469 or ERR171271.contigs.RAST.CDS.1886 or ERR171271.contigs.RAST.CDS.1590 or ERR171271.contigs.RAST.CDS.3679 or ERR171271.contigs.RAST.CDS.1930 or ERR171271.contigs.RAST.CDS.1620 or ERR171271.contigs.RAST.CDS.1633 or ERR171271.contigs.RAST.CDS.1062 or ERR171271.contigs.RAST.CDS.3244 or ERR171271.contigs.RAST.CDS.79 or ERR171271.contigs.RAST.CDS.465 or ERR171271.contigs.RAST.CDS.1598 or ERR171271.contigs.RAST.CDS.736 or ERR171271.contigs.RAST.CDS.791 or ERR171271.contigs.RAST.CDS.1150 or ERR171271.contigs.RAST.CDS.2795 or ERR171271.contigs.RAST.CDS.1662 or ERR171271.contigs.RAST.CDS.676 or ERR171271.contigs.RAST.CDS.450 or ERR171271.contigs.RAST.CDS.909 or ERR171271.contigs.RAST.CDS.1891

14. Arbutin 6-phosphate glucohydrolase, EC 3.2.1.86
   Arbutin 6-phosphate + Water => beta-D-glucose 6-phosphate + Hydroquinone  (cytosol)
   Genes: ERR171271.contigs.RAST.CDS.1930 or ERR171271.contigs.RAST.CDS.651 or ERR171271.contigs.RAST.CDS.3109 or ERR171271.contigs.RAST.CDS.2120 or ERR171271.contigs.RAST.CDS.2184 or ERR171271.contigs.RAST.CDS.3679 or ERR171271.contigs.RAST.CDS.2635 or ERR171271.contigs.RAST.CDS.3406 or ERR171271.contigs.RAST.CDS.1590 or ERR171271.contigs.RAST.CDS.1886 or ERR171271.contigs.RAST.CDS.469 or ERR171271.contigs.RAST.CDS.1143 or ERR171271.contigs.RAST.CDS.1254 or ERR171271.contigs.RAST.CDS.3404 or ERR171271.contigs.RAST.CDS.310 or ERR171271.contigs.RAST.CDS.1818 or ERR171271.contigs.RAST.CDS.1351 or ERR171271.contigs.RAST.CDS.337 or ERR171271.contigs.RAST.CDS.99 or ERR171271.contigs.RAST.CDS.1601 or ERR171271.contigs.RAST.CDS.2125 or ERR171271.contigs.RAST.CDS.3624 or ERR171271.contigs.RAST.CDS.2866 or ERR171271.contigs.RAST.CDS.2782 or ERR171271.contigs.RAST.CDS.2640 or ERR171271.contigs.RAST.CDS.93 or ERR171271.contigs.RAST.CDS.666 or ERR171271.contigs.RAST.CDS.2340 or ERR171271.contigs.RAST.CDS.450 or ERR171271.contigs.RAST.CDS.1662 or ERR171271.contigs.RAST.CDS.676 or ERR171271.contigs.RAST.CDS.1891 or ERR171271.contigs.RAST.CDS.909 or ERR171271.contigs.RAST.CDS.736 or ERR171271.contigs.RAST.CDS.1598 or ERR171271.contigs.RAST.CDS.465 or ERR171271.contigs.RAST.CDS.2795 or ERR171271.contigs.RAST.CDS.1150 or ERR171271.contigs.RAST.CDS.791 or ERR171271.contigs.RAST.CDS.1633 or ERR171271.contigs.RAST.CDS.1062 or ERR171271.contigs.RAST.CDS.1620 or ERR171271.contigs.RAST.CDS.79 or ERR171271.contigs.RAST.CDS.3244

15. Acetyl Coenzyme A Synthetase, EC 6.2.1.1
   Acetate + ATP + Coenzyme A => Acetyl-CoA + AMP + Diphosphate  (cytosol)

16. alcohol dehydrogenase (ethanol), EC 1.1.1.1, 1.1.1.71
   Ethanol + Nicotinamide adenine dinucleotide <=> Acetaldehyde + proton + Nicotinamide adenine dinucleotide - reduced  (cytosol)
   Genes: ERR171271.contigs.RAST.CDS.1323

17. 6-phospho-beta-glucosidase, EC 3.2.1.86
   6-Phospho-beta-D-glucosyl-(1,4)-D-glucose + Water => D-Glucose 6-phosphate + D-glucose  (cytosol)
   Genes: ERR171271.contigs.RAST.CDS.99 or ERR171271.contigs.RAST.CDS.1601 or ERR171271.contigs.RAST.CDS.2125 or ERR171271.contigs.RAST.CDS.2340 or ERR171271.contigs.RAST.CDS.666 or ERR171271.contigs.RAST.CDS.2866 or ERR171271.contigs.RAST.CDS.3624 or ERR171271.contigs.RAST.CDS.93 or ERR171271.contigs.RAST.CDS.2782 or ERR171271.contigs.RAST.CDS.2640 or ERR171271.contigs.RAST.CDS.1254 or ERR171271.contigs.RAST.CDS.1143 or ERR171271.contigs.RAST.CDS.1818 or ERR171271.contigs.RAST.CDS.1351 or ERR171271.contigs.RAST.CDS.337 or ERR171271.contigs.RAST.CDS.310 or ERR171271.contigs.RAST.CDS.3404 or ERR171271.contigs.RAST.CDS.2184 or ERR171271.contigs.RAST.CDS.2120 or ERR171271.contigs.RAST.CDS.3109 or ERR171271.contigs.RAST.CDS.651 or ERR171271.contigs.RAST.CDS.3679 or ERR171271.contigs.RAST.CDS.3406 or ERR171271.contigs.RAST.CDS.1886 or ERR171271.contigs.RAST.CDS.2635 or ERR171271.contigs.RAST.CDS.1590 or ERR171271.contigs.RAST.CDS.469 or ERR171271.contigs.RAST.CDS.1930 or ERR171271.contigs.RAST.CDS.1620 or ERR171271.contigs.RAST.CDS.1062 or ERR171271.contigs.RAST.CDS.1633 or ERR171271.contigs.RAST.CDS.79 or ERR171271.contigs.RAST.CDS.3244 or ERR171271.contigs.RAST.CDS.465 or ERR171271.contigs.RAST.CDS.1598 or ERR171271.contigs.RAST.CDS.736 or ERR171271.contigs.RAST.CDS.1150 or ERR171271.contigs.RAST.CDS.2795 or ERR171271.contigs.RAST.CDS.791 or ERR171271.contigs.RAST.CDS.450 or ERR171271.contigs.RAST.CDS.676 or ERR171271.contigs.RAST.CDS.1662 or ERR171271.contigs.RAST.CDS.909 or ERR171271.contigs.RAST.CDS.1891

18. aldose 1-epimerase (glucose), reversible, EC 5.1.3.3
   beta D-glucose <=> D-glucose  (cytosol)
   Genes: ERR171271.contigs.RAST.CDS.3184

19. Hexokinase (D-Glucose:ATP), EC 2.7.1.1, 2.7.1.2
   ATP + D-glucose => ADP + D-Glucose 6-phosphate + proton  (cytosol)
   Genes: ERR171271.contigs.RAST.CDS.3186 or ERR171271.contigs.RAST.CDS.2153 or ERR171271.contigs.RAST.CDS.3187

20. Enolase, EC 4.2.1.11
   D-Glycerate 2-phosphate <=> Water + Phosphoenolpyruvate  (cytosol)
   Genes: ERR171271.contigs.RAST.CDS.2231 or ERR171271.contigs.RAST.CDS.316

21. Pyruvate Kinase, EC 2.7.1.40
   ADP + proton + Phosphoenolpyruvate => ATP + Pyruvate  (cytosol)
   Genes: ERR171271.contigs.RAST.CDS.3156 or ERR171271.contigs.RAST.CDS.3195

22. L-Lactate Dehydrogenase, EC 1.1.1.27
   L-lactate + Nicotinamide adenine dinucleotide <=> proton + Nicotinamide adenine dinucleotide - reduced + Pyruvate  (cytosol)
   Genes: ERR171271.contigs.RAST.CDS.589

23. Pyruvate,phosphate dikinase., EC 2.7.9.1
   ATP + hydrogenphosphate + Pyruvate => AMP + proton + Phosphoenolpyruvate + Diphosphate  (cytosol)
   Genes: ERR171271.contigs.RAST.CDS.2566

24. fructose-1-phosphate kinase, EC 2.7.1.56
   ATP + D-Fructose 1-phosphate => ADP + D-Fructose 1,6-bisphosphate + proton  (cytosol)
   Genes: unknown gene and ERR171271.contigs.RAST.CDS.3637

25. glucose-1-phosphate adenylyltransferase, EC 2.7.7.27
   ATP + D-Glucose 1-phosphate + proton => ADP alpha-D-glucoside(2-) + Diphosphate  (cytosol)
   Genes: ERR171271.contigs.RAST.CDS.1305 and ERR171271.contigs.RAST.CDS.1306

26. ATPD-glucose 6-phosphotransferase, EC 2.7.1.1
   ATP + beta D-glucose => ADP + beta-D-glucose 6-phosphate + proton  (cytosol)
   Genes: ERR171271.contigs.RAST.CDS.2153 or ERR171271.contigs.RAST.CDS.3187 or ERR171271.contigs.RAST.CDS.3186

27. pyruvate dehydrogenase (dihydrolipoamide dehydrogenase), EC 1.8.1.4
   dihydrolipoamide + Nicotinamide adenine dinucleotide => proton + lipoamide + Nicotinamide adenine dinucleotide - reduced  (cytosol)
   Genes: ERR171271.contigs.RAST.CDS.2882

28. Phosphofructokinase, EC 2.7.1.11
   ATP + D-Tagatose 6-phosphate => ADP + proton + D-Tagatose 1,6-biphosphate  (cytosol)
   Genes: (unknown gene and ERR171271.contigs.RAST.CDS.3637) or (ERR171271.contigs.RAST.CDS.1210 or ERR171271.contigs.RAST.CDS.2867 or ERR171271.contigs.RAST.CDS.1903 or ERR171271.contigs.RAST.CDS.852 or ERR171271.contigs.RAST.CDS.3155 or ERR171271.contigs.RAST.CDS.2179)

29. Phosphoglycerate Mutase, EC 5.4.2.1, 5.4.2.11, 5.4.2.12
   D-Glycerate 2-phosphate <=> 3-Phospho-D-glycerate  (cytosol)
   Genes: ERR171271.contigs.RAST.CDS.3091 or ERR171271.contigs.RAST.CDS.1907

Genes: ERR171271.contigs.RAST.CDS.791, ERR171271.contigs.RAST.CDS.1150, ERR171271.contigs.RAST.CDS.2795, ERR171271.contigs.RAST.CDS.465, ERR171271.contigs.RAST.CDS.736, ERR171271.contigs.RAST.CDS.1598, ERR171271.contigs.RAST.CDS.3244, ERR171271.contigs.RAST.CDS.79, ERR171271.contigs.RAST.CDS.1620, ERR171271.contigs.RAST.CDS.1062, ERR171271.contigs.RAST.CDS.1633, ERR171271.contigs.RAST.CDS.909, ERR171271.contigs.RAST.CDS.1891, ERR171271.contigs.RAST.CDS.1662, ERR171271.contigs.RAST.CDS.676, ERR171271.contigs.RAST.CDS.450, ERR171271.contigs.RAST.CDS.337, ERR171271.contigs.RAST.CDS.1351, ERR171271.contigs.RAST.CDS.1818, ERR171271.contigs.RAST.CDS.310, ERR171271.contigs.RAST.CDS.3404, ERR171271.contigs.RAST.CDS.1254, ERR171271.contigs.RAST.CDS.1143, ERR171271.contigs.RAST.CDS.666, ERR171271.contigs.RAST.CDS.2340, ERR171271.contigs.RAST.CDS.2866, ERR171271.contigs.RAST.CDS.3624, ERR171271.contigs.RAST.CDS.2640, ERR171271.contigs.RAST.CDS.2782, ERR171271.contigs.RAST.CDS.93, ERR171271.contigs.RAST.CDS.1601, ERR171271.contigs.RAST.CDS.2125, ERR171271.contigs.RAST.CDS.99, ERR171271.contigs.RAST.CDS.1930, ERR171271.contigs.RAST.CDS.469, ERR171271.contigs.RAST.CDS.3406, ERR171271.contigs.RAST.CDS.2635, ERR171271.contigs.RAST.CDS.1886, ERR171271.contigs.RAST.CDS.1590, ERR171271.contigs.RAST.CDS.3679, ERR171271.contigs.RAST.CDS.2184, ERR171271.contigs.RAST.CDS.2120, ERR171271.contigs.RAST.CDS.651, ERR171271.contigs.RAST.CDS.3109, ERR171271.contigs.RAST.CDS.1323, ERR171271.contigs.RAST.CDS.2231, ERR171271.contigs.RAST.CDS.316, ERR171271.contigs.RAST.CDS.1731, ERR171271.contigs.RAST.CDS.1922, ERR171271.contigs.RAST.CDS.3637, ERR171271.contigs.RAST.CDS.2558, ERR171271.contigs.RAST.CDS.3184, ERR171271.contigs.RAST.CDS.1136, ERR171271.contigs.RAST.CDS.1305, ERR171271.contigs.RAST.CDS.1306, ERR171271.contigs.RAST.CDS.3186, ERR171271.contigs.RAST.CDS.2153, ERR171271.contigs.RAST.CDS.3187, ERR171271.contigs.RAST.CDS.589, ERR171271.contigs.RAST.CDS.2882, ERR171271.contigs.RAST.CDS.3155, ERR171271.contigs.RAST.CDS.2179, ERR171271.contigs.RAST.CDS.1210, ERR171271.contigs.RAST.CDS.2867, ERR171271.contigs.RAST.CDS.852, ERR171271.contigs.RAST.CDS.1903, ERR171271.contigs.RAST.CDS.2685, ERR171271.contigs.RAST.CDS.3091, ERR171271.contigs.RAST.CDS.1907, ERR171271.contigs.RAST.CDS.1177, ERR171271.contigs.RAST.CDS.2566, ERR171271.contigs.RAST.CDS.3156, ERR171271.contigs.RAST.CDS.3195, ERR171271.contigs.RAST.CDS.2686

Subsystem: Glycolysis/gluconeogenesis